L-leucine degradation in Oryzias javanicus

Class: Amino-acid degradation. Proteins placed by automatic annotation (unreviewed entries).

Sub-pathway: (S)-3-hydroxy-3-methylglutaryl-CoA from 3-isovaleryl-CoA
Step 1 of 3: isovaleryl-CoA dehydrogenase (EC 1.3.8.4); short-chain acyl-CoA dehydrogenase (EC 1.3.8.1). Genes: OJAV_G00214510 (A0A3S2NV63)
  3-methylbutanoyl-CoA + oxidized [electron-transfer flavoprotein] + H(+) = 3-methylbut-2-enoyl-CoA + reduced [electron-transfer flavoprotein] [RHEA:12276]
  butanoyl-CoA + oxidized [electron-transfer flavoprotein] + H(+) = (2E)-butenoyl-CoA + reduced [electron-transfer flavoprotein] [RHEA:24004]
  hexanoyl-CoA + oxidized [electron-transfer flavoprotein] + H(+) = (2E)-hexenoyl-CoA + reduced [electron-transfer flavoprotein] [RHEA:43464]
  pentanoyl-CoA + oxidized [electron-transfer flavoprotein] + H(+) = (2E)-pentenoyl-CoA + reduced [electron-transfer flavoprotein] [RHEA:43456]
Step 2 of 3: methylcrotonoyl-CoA carboxylase (EC 6.4.1.4). Genes: OJAV_G00033250 (A0A3S2PH69), OJAV_G00086500 (A0A3S2UCD0)
  3-methylbut-2-enoyl-CoA + hydrogencarbonate + ATP = 3-methyl-(2E)-glutaconyl-CoA + ADP + phosphate + H(+) [RHEA:13589]
